fatty acid beta-oxidation V (unsaturated, odd number, di-isomerase-dependent)

Organism: Cucumis melo
Source: MuskmelonCyc enzyme list, placed on PMN pathways by enzyme name (computationally predicted pathway/genome database)

Reactions in order:
1. a (5Z)-alkan-5-enoyl-CoA + dioxygen => a (2E,5Z)-alka-2,5-dienoyl-CoA + hydrogen peroxide (EC 1.3.3.6; RXN-12518)
   enzyme: fatty-acyl coenzyme A oxidase, encoded by MELO3C005515.2
2. a (2E,5Z)-alka-2,5-dienoyl-CoA <=> a (3E,5Z)-alka-3,5-dienoyl-CoA (EC 5.3.3.8; RXN-12519)
   no enzyme is linked to this step in the database
3. a (3E,5Z)-alka-3,5-dienoyl-CoA => a (2E,4E)-2,4-dienoyl-CoA (EC 5.3.3.21; RXN-12520)
   enzyme: Delta3,5-Delta2,4-dienoyl-CoA isomerase, encoded by MELO3C017752.2
4. a (2E,4E)-2,4-dienoyl-CoA + NADPH => a (3E)-3-enoyl-CoA + NADP+ (EC 1.3.1.34; RXN-12521)
   no enzyme is linked to this step in the database
5. a (3E)-3-enoyl-CoA <=> a (2E)-2-enoyl-CoA (EC 5.3.3.8; RXN-7836)
   enzyme: enoyl-CoA isomerase, encoded by MELO3C025448.2, MELO3C021318.2, MELO3C021326.2, MELO3C004565.2, MELO3C006442.2, MELO3C006443.2, MELO3C006444.2, MELO3C006445.2

Genes (10): MELO3C005515.2, MELO3C017752.2, MELO3C025448.2, MELO3C021318.2, MELO3C021326.2, MELO3C004565.2, MELO3C006442.2, MELO3C006443.2, MELO3C006444.2, MELO3C006445.2

Identifier: PWY-6837
Pathway class: Fatty Acid Degradation
Linked pathways: a (2E)-2-enoyl-CoA -> fatty acid β-oxidation (peroxisome); a (5Z)-alkan-5-enoyl-CoA -> fatty acid β-oxidation (peroxisome)
Evidence in the reference record: computational

Summary (from the reference record of this pathway):
This is an alternative degradation route of fatty acids with cis-double bonds on odd-number carbons, for example, oleate, that was proposed after the identification of a delta3,5-delta2,4-dienoyl-CoA isomerase from yeast [PMID 10455114]. The physiological role of the yeast DCI1 however remains unclear since yeast mutants with a deletion in DCI1 showed no deficiency in utilization of oleate [PMID 10455114]. Later, this pathway was thought to be present in Arabidopsis based on the identification of the Arabidopsis DCI1 [PMID 16040662, 17434787]. No genetics data are available for the Arabidopsis DCI1 thus its physiological role in fatty acid degradation is still unclear. In this pathway, unsaturated fatty acids with cis-double bonds on odd-number carbons (i.e. a double bond on the 9th position in the case of oleate) are converted to cis-5-enoyl-CoA after two rounds of core beta oxidation cycle. Instead of continuing for another round of core beta-oxidation cycle which would yield cis-3-enoyl-CoA to enter fatty acid β-oxidation III (unsaturated, odd number), cis-5-enoyl-CoA once being oxidized to trans-2,cis-5-dienoyl-CoA exits the core beta oxidation. It is converted to trans-3,cis-5-dienoyl-CoA by delta3,delta2-enoyl-CoA isomerase. Trans-3,cis-5-dienoyl-CoA is then converted by the di-isomerase delta3,5-delta2,4-dienoyl-CoA isomerase to trans-2,trans-4-dienoyl-CoA. The latter is further converted to trans-3-enoyl-CoA by 2,4-dienoyl-CoA reductase. Finally, trans-3-enoyl-CoA is converted to trans-2-enoyl-CoA to reenter core beta oxidation for complete degradation.
